BnaCnng18420D targets
Brassica napus, PlantRegMap

Method: promoter motif matches that lie in conserved elements or pass the FunTFBS conservation filter

Targets with a functional binding site (FunTFBS) (420):
BnaA01g02680D BnaA01g03090D BnaA01g03650D BnaA01g03660D BnaA01g05520D BnaA01g09480D BnaA01g11050D BnaA01g11470D BnaA01g16320D BnaA01g19490D BnaA01g23450D BNAA01G28420D BnaA01g30050D BnaA01g30070D BnaA01g31510D BnaA01g33480D BnaA01g34480D BnaA01g34980D BnaA02g00900D BNAA02G01430D BnaA02g08070D BnaA02g12700D BnaA02g12740D BnaA02g14050D BnaA02g17240D
BnaA02g19270D BnaA02g19460D BnaA02g21630D BnaA02g22560D BnaA02g25290D BnaA02g29330D BnaA02g29340D BnaA02g30620D BnaA02g32030D BnaA02g35620D BnaA03g05360D BNAA03G07450D BnaA03g10830D BnaA03g11070D BnaA03g11080D BnaA03g13170D BnaA03g13180D BnaA03g24790D BnaA03g27300D BnaA03g28740D BnaA03g28960D BnaA03g36220D BnaA03g37040D BnaA03g37350D BnaA03g37500D
BnaA03g40270D BnaA03g46560D BnaA03g46710D BnaA03g47120D BnaA03g48070D BnaA03g50770D BnaA03g53220D BnaA03g55150D BnaA03g55190D BnaA03g57180D BnaA03g60610D BnaA04g00780D BnaA04g02140D BnaA04g02880D BnaA04g10540D BnaA04g12220D BnaA04g12970D BnaA04g16810D BnaA04g19270D BnaA04g19280D BnaA04g22510D BnaA04g24280D BnaA05g01500D BnaA05g08560D BnaA05g08600D
BnaA05g08610D BnaA05g10720D BnaA05g10780D BnaA05g13980D BnaA05g14960D BnaA05g21480D BnaA05g21960D BnaA05g26190D BnaA05g27710D BnaA05g27900D BnaA05g27930D BnaA05g28480D BnaA05g29680D BnaA05g32310D BnaA05g32500D BnaA05g33110D BnaA05g33880D BnaA05g34350D BnaA05g36670D BnaA06g06500D BnaA06g07590D BnaA06g11820D BnaA06g18210D BnaA06g19190D BnaA06g20640D
BnaA06g21710D BnaA06g25340D BNAA06G26130D BnaA06g30450D BnaA06g30880D BnaA06g31440D BnaA06g35010D BnaA06g40570D BNAA07G01170D BnaA07g01480D BnaA07g01990D BnaA07g02060D BnaA07g04080D BnaA07g04780D BnaA07g05590D BnaA07g09450D BnaA07g09620D BnaA07g09920D BnaA07g09930D BnaA07g10050D BnaA07g13760D BnaA07g14250D BnaA07g15460D BnaA07g19380D BnaA07g19390D
BnaA07g22870D BnaA07g22880D BnaA07g23000D BnaA07g24420D BnaA07g25130D BnaA07g26900D BnaA07g27980D BnaA07g30320D BnaA07g38080D BnaA08g02100D BnaA08g02710D BnaA08g04270D BnaA08g06250D BnaA08g08100D BnaA08g10820D BnaA08g11180D BnaA08g11890D BnaA08g16290D BnaA08g16940D BnaA08g17300D BnaA08g17310D BnaA08g17620D BnaA08g17970D BnaA08g19910D BnaA08g20150D
BnaA08g23050D BnaA08g24390D BnaA08g25650D BnaA08g26580D BnaA08g27860D BnaA08g27880D BnaA08g28800D BnaA09g00640D BnaA09g01680D BNAA09G04440D BnaA09g05260D BnaA09g05960D BnaA09g06990D BnaA09g08160D BnaA09g09900D BnaA09g14690D BnaA09g15910D BnaA09g19800D BnaA09g24390D BnaA09g24400D BnaA09g27680D BnaA09g27710D BnaA09g29030D BnaA09g35640D BnaA09g38390D
BnaA09g42050D BnaA09g42550D BNAA09G44110D BnaA09g52180D BnaA09g55910D BNAA10G01210D BnaA10g01930D BnaA10g07970D BnaA10g07980D BnaA10g10090D BNAA10G16080D BnaA10g21220D BnaA10g21230D BnaA10g21610D BnaA10g22750D BnaA10g27140D BnaAnng06780D BnaAnng08210D BnaAnng08400D BnaAnng08560D BnaAnng10030D BnaAnng11570D BnaAnng14430D BnaAnng16290D BnaAnng21900D
BnaAnng24910D BnaAnng29850D BnaAnng34430D BnaAnng39960D BnaC01g00400D BnaC01g00700D BnaC01g03350D BnaC01g04350D BnaC01g04990D BnaC01g05000D BnaC01g09500D BNAC01G14290D BnaC01g16140D BnaC01g18970D BnaC01g18980D BnaC01g19460D BnaC01g24810D BnaC01g30350D BnaC01g31870D BnaC01g32310D BnaC01g32320D BnaC01g32670D BnaC01g32710D BnaC01g34410D BNAC01G35680D
BnaC01g37950D BnaC01g38000D BnaC01g39970D BnaC01g41010D BnaC01g41020D BnaC01g42760D BnaC01g43340D BnaC01g44460D BnaC02g00200D BnaC02g02990D BnaC02g04050D BnaC02g06600D BnaC02g10450D BNAC02G11180D BnaC02g12190D BnaC02g12460D BnaC02g16620D BnaC02g16630D BnaC02g16940D BnaC02g18660D BnaC02g21220D BnaC02g24250D BnaC02g37390D BnaC02g37400D BnaC02g37600D
BnaC02g39640D BnaC02g39650D BnaC02g40610D BnaC02g45330D BnaC02g46930D BnaC02g46940D BnaC03g05790D BnaC03g06890D BnaC03g07260D BnaC03g11140D BnaC03g15980D BnaC03g15990D BnaC03g18010D BnaC03g32310D BnaC03g34140D BnaC03g34800D BnaC03g34810D BnaC03g37020D BnaC03g41030D BnaC03g43280D BnaC03g43750D BnaC03g48250D BnaC03g50330D BnaC03g51810D BnaC03g53480D
BnaC03g55590D BnaC03g56870D BnaC03g60660D BnaC03g65410D BnaC03g66100D BnaC03g66750D BnaC03g67970D BnaC03g68700D BnaC03g70720D BnaC03g70730D BNAC04G02100D BnaC04g09700D BnaC04g12480D BnaC04g15260D BnaC04g19090D BnaC04g23220D BnaC04g33450D BnaC04g33580D BnaC04g35010D BnaC04g40220D BnaC04g44690D BnaC04g46830D BnaC04g50630D BnaC04g52640D BnaC04g56590D
BNAC05G01300D BnaC05g02460D BnaC05g03310D BnaC05g08110D BnaC05g09030D BnaC05g09660D BnaC05g13660D BnaC05g20250D BnaC05g21550D BnaC05g21590D BnaC05g21860D BnaC05g26730D BnaC05g34430D BnaC05g35190D BnaC05g40310D BnaC05g44010D BnaC05g50970D BnaC06g01410D BnaC06g04550D BnaC06g04610D BnaC06g06440D BnaC06g10670D BnaC06g11160D BnaC06g12330D BnaC06g15840D
BnaC06g21430D BnaC06g23830D BnaC06g23840D BnaC06g25550D BnaC06g26910D BnaC06g28150D BnaC06g32520D BnaC06g33770D BnaC06g41960D BNAC07G01660D BnaC07g03510D BnaC07g03890D BnaC07g05380D BnaC07g07140D BnaC07g12300D BnaC07g14330D BnaC07g14530D BnaC07g20630D BnaC07g23810D BnaC07g25140D BnaC07g25780D BnaC07g30050D BnaC07g30790D BnaC07g31230D BnaC07g34780D
BnaC07g38850D BnaC07g39290D BnaC07g40760D BnaC07g42230D BnaC07g42520D BnaC07g45510D BnaC07g45970D BnaC07g47130D BnaC07g48280D BnaC07g50140D BnaC08g07400D BnaC08g13170D BnaC08g14430D BnaC08g18300D BNAC08G21810D BnaC08g28130D BnaC08g30540D BnaC08g35480D BnaC08g35590D BnaC08g41180D BnaC08g44150D BnaC08g44250D BnaC08g46420D BnaC09g00350D BnaC09g00660D
BnaC09g00830D BnaC09g03830D BNAC09G03840D BNAC09G03890D BnaC09g05550D BnaC09g06240D BnaC09g06600D BnaC09g09930D BnaC09g10690D BnaC09g15580D BnaC09g27840D BnaC09g27850D BnaC09g33520D BnaC09g33830D BNAC09G38920D BnaC09g42390D BnaC09g43960D BnaC09g45800D BnaC09g51620D BnaCnng01440D BnaCnng01980D BnaCnng04330D BnaCnng06190D BnaCnng08510D BnaCnng09270D
BnaCnng16070D BnaCnng20830D BnaCnng25660D BnaCnng27240D BnaCnng28420D BnaCnng35760D BnaCnng39390D BnaCnng42440D BnaCnng42460D BnaCnng43130D BnaCnng45370D BnaCnng47780D BnaCnng52020D BnaCnng52030D BnaCnng55460D BnaCnng63060D BnaCnng63070D BnaCnng63970D BnaCnng65550D BnaUnng02510D
